Organism: Solanum lycopersicum
Source: MapMan bin assignment (MapMan store resource 539)

Genes assigned to this bin (1):
- LOC101262164 (pentatricopeptide repeat-containing protein)

MapMan bin: RNA processing > organelle machinery > pre-RNA splicing > plastidial RNA splicing > splicing factor (PDM3)
Identifier: 16.6.1.1.21
Parent bin: RNA processing > organelle machinery > pre-RNA splicing > plastidial RNA splicing
